Organism: Aphanothece sacrum FPU1. Proteins placed by automatic annotation (unreviewed entries).

Sub-pathway: malonyl-CoA from acetyl-CoA
Step 1 of 1: biotin carboxylase (EC 6.3.4.14). Genes: AsFPU1_0949 (A0A401IE64)
  N(6)-biotinyl-L-lysyl-[protein] + hydrogencarbonate + ATP = N(6)-carboxybiotinyl-L-lysyl-[protein] + ADP + phosphate + H(+) [RHEA:13501]
Step 1 of 1: acetyl-CoA carboxytransferase (EC 2.1.3.15). Genes: accA (AsFPU1_0772, A0A401IDV0), accD (AsFPU1_3410, A0A401IL64)
  N(6)-carboxybiotinyl-L-lysyl-[protein] + acetyl-CoA = N(6)-biotinyl-L-lysyl-[protein] + malonyl-CoA [RHEA:54728]

Pathway: malonyl-CoA biosynthesis (lipid metabolism) in Aphanothece sacrum FPU1.
